# Aminobenzoate degradation - Actinosynnema mirum
KEGG pathway ami00627
Organism: Actinosynnema mirum (Prokaryotes > Bacteria > Actinomycetota > Actinosynnema)
The steps and any description are KEGG's general ones. This genome's genes are matched to them by orthology.
Class: Metabolism > Xenobiotics biodegradation and metabolism

Reactions
  Benzoyl phosphate => Benzoate. Benzoyl phosphate + H2O <=> Benzoate + Orthophosphate (R01421, EC 3.6.1.7). Catalysed by acylphosphatase: Amir_5955.
  4-Hydroxybenzaldehyde => 4-Hydroxybenzoate. 4-Hydroxybenzaldehyde + NAD+ + H2O <=> 4-Hydroxybenzoate + NADH + H+ (R01293, EC 1.2.1.28). Catalysed by benzaldehyde dehydrogenase (NAD): Amir_2506.
  Benzaldehyde => Benzoate. Benzaldehyde + NAD+ + H2O <=> Benzoate + NADH + H+ (R01419, EC 1.2.1.28). Catalysed by benzaldehyde dehydrogenase (NAD): Amir_2506.
  Crotonoyl-CoA => (S)-3-Hydroxybutanoyl-CoA. (S)-3-Hydroxybutanoyl-CoA <=> Crotonoyl-CoA + H2O (R03026, EC 4.2.1.17). Catalysed by enoyl-CoA hydratase: Amir_6065, Amir_6663.
  Thiobenzamide => Thiobenzamide S-oxide. Thiobenzamide + Oxygen + NADPH + H+ <=> Thiobenzamide S-oxide + NADP+ + H2O (R07836, EC 1.14.13.-). Catalysed by monooxygenase: Amir_2638.
  Thiobenzamide S-oxide => Thiobenzamide S,S-dioxide. Thiobenzamide S-oxide + NADPH + H+ + Oxygen <=> Thiobenzamide S,S-dioxide + NADP+ + H2O (R07837, EC 1.14.13.-). Catalysed by monooxygenase: Amir_2638.
  Benzamide => Benzoate. Benzamide + H2O <=> Benzoate + Ammonia (R05590, EC 3.5.1.4). Catalysed by amidase: Amir_3429.

Compounds on the reference map, across all species
Catechol; Anthranilate; Phenol; 4-Hydroxybenzoate; Benzoate; 2,3-Dihydroxybenzoate; 3,4-Dihydroxybenzoate; Benzaldehyde; Aniline; p-Benzoquinone; Benzoyl-CoA; Hydroquinone; 4-Aminobenzoate; 3-Hydroxyanthranilate; 4-Hydroxybenzaldehyde; 4-Hydroxy-3-methoxy-benzaldehyde; 4-Nitrophenol; Crotonoyl-CoA; 1,2,3-Trihydroxybenzene; (S)-3-Hydroxybutanoyl-CoA; Gallate; o-Methoxyphenol; (R)-Mandelate; (S)-Mandelate; 2-Aminophenol; alpha-Oxo-benzeneacetic acid; Phloroglucinol; 2-Maleylacetate; 4-Nitrocatechol; Anthraniloyl-CoA; 4-Hydroxyaniline; Hydroxylaminobenzene; Phenolic phosphate; Benzene-1,2,4-triol; 4-Hydroxybenzoyl-CoA; (S)-4-Hydroxymandelate; 4-Nitrophenyl phosphate; 4-Hydroxyphenylglyoxylate; 2-Pyrone-4,6-dicarboxylate; 2-Aminomuconate semialdehyde; (1E)-4-Oxobut-1-ene-1,2,4-tricarboxylate; 4-Carboxy-2-hydroxymuconate semialdehyde; 2-Amino-5-oxocyclohex-1-enecarbonyl-CoA; 3-O-Methylgallate; Benzoyl phosphate; Vanillyl alcohol; 4-Aminobenzenesulfonate; Terephthalate; Parathion; Aminoparathion; Paraoxon; Diethylthiophosphoric acid; Diethylphosphoric acid; Vanillate; 4-Carboxy-4'-sulfoazobenzene; 4-Sulfocatechol; 3-Sulfomuconate; 4-Sulfolactone; Dihydrophloroglucinol; Nitrobenzene; Nitrosobenzene; 2-Hydroxy-1,4-benzoquinone; (R)-Mandelamide; 1,4-Cyclohexanedione; Benzonitrile; Benzamide; Syringic acid; 3-Nitrophenol; 3-Hydroxyaminophenol; Aminohydroquinone; Phenylboronic acid; o-Nitrobenzoate; o-Hydroxylaminobenzoate; Cyclopropanecarboxylate; Cyclopropanecarboxyl-CoA; 3-Hydroxy-5-oxohexanoate; 3-Hydroxy-5-oxohexanoyl-CoA; Thiobenzamide; Thiobenzamide S-oxide; Thiobenzamide S,S-dioxide; 5-Carboxyvanillic acid; 4-Carboxy-2-hydroxy-6-methoxy-6-oxohexa-2,4-dienoate; 5,5'-Dehydrodivanillate; 2,2',3-Trihydroxy-3'-methoxy-5,5'-dicarboxybiphenyl; 4-[2-(5-Carboxy-2-hydroxy-3-methoxyphenyl)-2-oxoethylidene]-2-hydroxy-2-pentenedioate; 4-Aminocatechol

Related pathways
  Benzoate degradation; Tryptophan metabolism
